Serine biosynthesis in Microlunatus phosphovorus NM-1

Genome GCF_000270245.1 (Actinomycetota); 4 of 4 orthologous groups present.

- SerA, Phosphoglycerate dehydrogenase (COG0111; EC 1.1.1.95): MLP_RS01680 (WP_013861258.1, 352 aa), MLP_RS08695 (WP_013862683.1, 324 aa), MLP_RS10455 (WP_049804517.1, 312 aa), MLP_RS14390 (WP_013863861.1, 349 aa), MLP_RS14960 (WP_013863981.1, 398 aa), MLP_RS25480 (WP_013866114.1, 307 aa)
  (2R)-3-phosphoglycerate + NAD(+) = 3-phosphooxypyruvate + NADH + H(+)
- SerC, Phosphoserine aminotransferase (COG1932; EC 2.6.1.52): MLP_RS22295 (WP_013865459.1, 371 aa)
  (1) O-phospho-L-serine + 2-oxoglutarate = 3-phosphooxypyruvate + L-glutamate. (2) 4-(phosphooxy)-L-threonine + 2-oxoglutarate = (R)-3-hydroxy-2-oxo-4-phosphooxybutanoate + L-glutamate
- SerB, Phosphoserine phosphatase (COG0560; EC 3.1.3.3): MLP_RS04650 (WP_013861859.1, 432 aa), MLP_RS13765 (WP_013863728.1, 787 aa), MLP_RS15380 (WP_013864065.1, 391 aa), MLP_RS17580 (WP_013864506.1, 308 aa), MLP_RS23170 (WP_013865643.1, 299 aa)
  (1) O-phospho-L-serine + H2O = L-serine + phosphate. (2) O-phospho-D-serine + H2O = D-serine + phosphate
- GlyA, Glycine/serine hydroxymethyltransferase (COG0112; EC 2.1.2.1): MLP_RS07725 (WP_041789844.1, 444 aa), MLP_RS10040 (WP_041791918.1, 439 aa), MLP_RS22805 (WP_269453406.1, 481 aa)
  (6R)-5,10-methylene-5,6,7,8-tetrahydrofolate + glycine + H2O = (6S)-5,6,7,8-tetrahydrofolate + L-serine
